KBase model GCF_001010285.1: Oxidative Phosphorylation
Organism: Photorhabdus thracensis
12 reactions and 25 genes.
The model file names no subsystems; reactions are grouped by the subsystem or pathway that their identifiers have in BiGG, VMH, KEGG or MetaCyc, so a group may be only a fragment of its pathway.

1. hydrogenase (ubiquinone-8: 2 protons), EC 1.18.99.1
   2 H+ [cytosol] + H2 [cytosol] + Ubiquinone-8 [cytosol] => 2 H+ [extracellular space] + Ubiquinol-8 [cytosol]
   Genes: VY86_RS14410 and VY86_RS20700

2. succinate dehyrdogenase
   FADH2 + Ubiquinone-8 => FAD + H+ + Ubiquinol-8  (cytosol)
   Genes: (VY86_RS12860 and VY86_RS12865 and VY86_RS14435 and VY86_RS14440) or VY86_RS14450 or VY86_RS14445

3. NAD(P) transhydrogenase, EC 1.6.1.1
   NADH [cytosol] + NADP [cytosol] + 2 H+ [extracellular space] <=> NAD [cytosol] + NADPH [cytosol] + 2 H+ [cytosol]
   Genes: (VY86_RS20165 and VY86_RS20170) or VY86_RS07060

4. formate dehydrogenase (quinone-8: 2 protons), EC 1.2.2.1
   Formate [cytosol] + 3 H+ [cytosol] + Ubiquinone-8 [cytosol] => CO2 [cytosol] + 2 H+ [extracellular space] + Ubiquinol-8 [cytosol]
   Genes: VY86_RS07950 and VY86_RS04080 and VY86_RS04085 and VY86_RS07945 and VY86_RS04090

5. Trimethylamine N-oxide reductase (menaquinol 8)
   H+ + (CH3)3NO + Menaquinol 8 <=> H2O + (CH3)3N + Menaquinone 8  (cytosol)
   Genes: VY86_RS19525

6. Trimethylamine N-oxide reductase (demethylmenaquinol 8)
   H+ + (CH3)3NO + 2-Demethylmenaquinol 8 <=> H2O + (CH3)3N + 2-Demethylmenaquinone 8  (cytosol)
   Genes: VY86_RS19525

7. quinone reductase, EC 1.6.5.2, 1.6.5.3
   NADH + H+ + 2-Demethylmenaquinone 8 => NAD + 2-Demethylmenaquinol 8  (cytosol)
   Genes: VY86_RS17205

8. Dimethyl sulfoxide reductase (Demethylmenaquinol 8)
   DMSO + 2-Demethylmenaquinol 8 <=> H2O + Methyl sulfide + 2-Demethylmenaquinone 8  (cytosol)
   Genes: VY86_RS19525

9. Dimethyl sulfoxide reductase (Menaquinol 8)
   DMSO + Menaquinol 8 <=> H2O + Methyl sulfide + Menaquinone 8  (cytosol)
   Genes: VY86_RS19525

10. NADH dehydrogenase (menaquinone-8 & 0 protons), EC 1.6.5.3
   NADH + H+ + Menaquinone 8 => NAD + Menaquinol 8  (cytosol)
   Genes: VY86_RS17205

11. cytochrome oxidase bd (menaquinol-8: 2 protons)
   0.5 O2 [cytosol] + 2 H+ [cytosol] + Menaquinol 8 [cytosol] => H2O [cytosol] + 2 H+ [extracellular space] + Menaquinone 8 [cytosol]
   Genes: VY86_RS02735 or (VY86_RS14410 and VY86_RS20700) or VY86_RS02725 or (VY86_RS20705 and VY86_RS14405) or VY86_RS14450 or VY86_RS02720 or VY86_RS02730

12. glycerol-3-phosphate dehydrogenase (menaquinone-8), EC 1.1.99.5
   Glycerol-3-phosphate + Menaquinone 8 => Glycerone-phosphate + Menaquinol 8  (cytosol)
   Genes: VY86_RS08870

Genes: VY86_RS14410, VY86_RS20700, VY86_RS12860, VY86_RS12865, VY86_RS14435, VY86_RS14440, VY86_RS14450, VY86_RS14445, VY86_RS19525, VY86_RS17205, VY86_RS20165, VY86_RS20170, VY86_RS07060, VY86_RS07950, VY86_RS04080, VY86_RS04085, VY86_RS07945, VY86_RS04090, VY86_RS08870, VY86_RS02735, VY86_RS02725, VY86_RS20705, VY86_RS14405, VY86_RS02720, VY86_RS02730